Dimethylallyl diphosphate biosynthesis in Rynchops niger

Class: Isoprenoid biosynthesis. Proteins placed by automatic annotation (unreviewed entries).

Sub-pathway: dimethylallyl diphosphate from isopentenyl diphosphate
Step 1 of 1: isopentenyl-diphosphate Delta-isomerase (EC 5.3.3.2). Genes: Idi1 (RYNNIG_R02226, A0A7L1JM39)
  isopentenyl diphosphate = dimethylallyl diphosphate [RHEA:23284]
